Menaquinone biosynthesis in Pollutimonas subterranea

Class: Quinol/quinone metabolism. Proteins placed by automatic annotation (unreviewed entries).

Sub-pathway: menaquinol from 1,4-dihydroxy-2-naphthoate
Step 2 of 2: demethylmenaquinone methyltransferase (EC 2.1.1.163); 2-methoxy-6-polyprenyl-1,4-benzoquinol methylase (EC 2.1.1.201). Genes: ubiE (CR159_15990, A0A2N4U1J9)
  a 2-demethylmenaquinol + S-adenosyl-L-methionine = a menaquinol + S-adenosyl-L-homocysteine + H(+) [RHEA:42640]
  a 2-methoxy-6-(all-trans-polyprenyl)benzene-1,4-diol + S-adenosyl-L-methionine = a 5-methoxy-2-methyl-3-(all-trans-polyprenyl)benzene-1,4-diol + S-adenosyl-L-homocysteine + H(+) [RHEA:28286]
